One subsystem of EMBL GEMs Chryseolinea serpens DSM 24574, a genome-scale metabolic model of Chryseolinea serpens DSM 24574: 22 reactions and 32 genes.
The model file names no subsystems; reactions are grouped by the subsystem or pathway that their identifiers have in BiGG, VMH, KEGG or MetaCyc, so a group may be only a fragment of its pathway.

- Ethanol + NADP+ <-> Acetaldehyde + H+ + NADPH in the cytosol. Alcohol dehydrogenase (ethanol, NADP) (EC 1.1.1.1, 1.1.1.184, 1.1.1.2), encoded by WP_073129983.1 or WP_073131435.1.
- D-Glycerate 2-phosphate <-> H2O + Phosphoenolpyruvate in the cytosol. Enolase (EC 4.2.1.11), encoded by WP_073141623.1.
- ADP + H+ + Phosphoenolpyruvate -> ATP + Pyruvate in the cytosol. Pyruvate kinase (EC 2.7.1.40), encoded by WP_073132744.1 or WP_073132749.1.
- ATP + H2O + Pyruvate -> AMP + 2 H+ + Phosphoenolpyruvate + Phosphate in the cytosol. Phosphoenolpyruvate synthase (EC 2.7.9.2), encoded by WP_073132583.1.
- Beta D glucose 6 phosphate <-> D-Fructose 6-phosphate in the cytosol. Glucose 6 phosphate isomerase (EC 5.3.1.9), no gene assigned.
- ATP + D-Fructose 6-phosphate -> ADP + D-Fructose 1,6-bisphosphate + H+ in the cytosol. Phosphofructokinase (EC 2.7.1.11), encoded by WP_073130779.1 or WP_073138578.1.
- D-Fructose 1,6-bisphosphate <-> Dihydroxyacetone phosphate + Glyceraldehyde 3-phosphate in the cytosol. Fructose-bisphosphate aldolase (EC 4.1.2.13), encoded by WP_073129855.1 or WP_073141449.1.
- Dihydroxyacetone phosphate <-> Glyceraldehyde 3-phosphate in the cytosol. Triose-phosphate isomerase (EC 5.3.1.1), encoded by WP_073138569.1 or WP_073143364.1.
- Glyceraldehyde 3-phosphate + NAD+ + Phosphate <-> 3-Phospho-D-glyceroyl phosphate + H+ + NADH in the cytosol. Glyceraldehyde-3-phosphate dehydrogenase (EC 1.2.1.59), encoded by WP_073131143.1.
- 3-Phospho-D-glycerate + ATP <-> 3-Phospho-D-glyceroyl phosphate + ADP in the cytosol. Phosphoglycerate kinase (EC 2.7.2.3), encoded by WP_073138569.1.
- D-Fructose 1,6-bisphosphate + H2O -> D-Fructose 6-phosphate + Phosphate in the cytosol. Fructose-bisphosphatase (EC 3.1.3.11), encoded by WP_073133946.1 or WP_073139511.1.
- D-Glucose 6-phosphate <-> D-Fructose 6-phosphate in the cytosol. Glucose-6-phosphate isomerase (EC 5.3.1.9), encoded by WP_073130777.1.
- NAD+ + Dihydrolipolprotein -> H+ + NADH + Lipoylprotein in the cytosol. Glycine-cleavage complex (EC 1.8.1.4), encoded by WP_073132103.1 or WP_073141467.1.
- GTP + Oxaloacetate -> CO2 + GDP + Phosphoenolpyruvate in the cytosol. PEPCK re (EC 4.1.1.32), encoded by WP_073141050.1.
- D-Glycerate 2-phosphate <-> 3-Phospho-D-glycerate in the cytosol. Phosphoglycerate mutase (EC 5.4.2.12), encoded by WP_073130230.1 or WP_073136439.1 or WP_073141212.1 or WP_073143167.1.
- D-Glucose 6-phosphate + H2O -> D-Glucose + Phosphate in the cytosol. Glucose-6-phosphate phosphatase (EC 3.1.3.9), encoded by WP_073130245.1.
- ATP + D-Glucose -> ADP + D-Glucose 6-phosphate + H+ in the cytosol. Hexokinase (D-glucose:ATP) (EC 2.7.1.2), encoded by WP_073130781.1 or WP_073132037.1.
- Glycogen -> Branching glycogen in the cytosol. 1,4-alpha-glucan branching enzyme (glycogen -> bglycogen) (EC 2.4.1.18), encoded by WP_073130785.1.
- Branching glycogen -> Glycogen in the cytosol. Glycogen debranching enzyme (bglycogen -> glycogen) (EC 2.4.1.18), encoded by WP_073131626.1.
- Glycogen + Phosphate -> D-Glucose 1-phosphate in the cytosol. Glycogen phosphorylase, encoded by WP_073130785.1 or WP_073138936.1 or WP_073141561.1.
- ATP + D-Glucose 1-phosphate + H+ -> ADPglucose + Diphosphate in the cytosol. Glucose-1-phosphate adenylyltransferase (EC 2.7.7.27), no gene assigned.
- ADPglucose -> ADP + Glycogen + H+ in the cytosol. Glycogen synthase (ADPGlc) (EC 2.4.1.21), encoded by WP_073133656.1 or WP_073134480.1.

Subsystem: Glycolysis / Gluconeogenesis